Nitrogen metabolism - Metallosphaera hakonensis JCM 8857 = DSM 7519
KEGG pathway mhk00910
Organism: Metallosphaera hakonensis JCM 8857 = DSM 7519 (Prokaryotes > Archaea > Thermoproteota > Metallosphaera)
Genes are placed on KEGG's reference pathway by orthology. The organism may not use every step.
Class: Metabolism > Energy metabolism

## Assimilatory nitrate reduction, nitrate => ammonia (module M00531, complete in this genome)
1. Nitrate => Nitrite. Nitrite + H2O + 2 Oxidized ferredoxin <=> Nitrate + 2 Reduced ferredoxin (R00791, EC 1.7.7.2). Catalysed by ferredoxin-nitrate reductase: DFR87_00455.
2. Nitrite => Ammonia. Ammonia + 2 H2O + 6 Oxidized ferredoxin <=> Nitrite + 6 Reduced ferredoxin + 6 H+ (R00790, EC 1.7.7.1). Catalysed by ferredoxin-nitrite reductase: DFR87_00445.

## Further reactions
* Ammonia => L-Glutamine. ATP + L-Glutamate + Ammonia <=> ADP + Orthophosphate + L-Glutamine (R00253, EC 6.3.1.2). Catalysed by glutamine synthetase: DFR87_03805, glnA (DFR87_10645).
* L-Glutamate <=> Ammonia. L-Glutamate + NAD+ + H2O <=> 2-Oxoglutarate + Ammonia + NADH + H+ (R00243, EC 1.4.1.3). Catalysed by glutamate dehydrogenase (NAD(P)+): DFR87_08115.
* L-Glutamate <=> Ammonia. L-Glutamate + NADP+ + H2O <=> 2-Oxoglutarate + Ammonia + NADPH + H+ (R00248, EC 1.4.1.3). Catalysed by glutamate dehydrogenase (NAD(P)+): DFR87_08115.
* CO2 => HCO3-. HCO3- + H+ <=> CO2 + H2O (R10092, EC 4.2.1.1). Catalysed by carbonic anhydrase: DFR87_04395; carbonic anhydrase: DFR87_10510.

## Other genes on the map
* DFR87_00450: MFS transporter [K02575]

## Modules complete in this genome
* Assimilatory nitrate reduction, nitrate => ammonia (M00531)
